Cell wall organisation > pectin > rhamnogalacturonan II > biosynthesis > 2-keto-3-deoxymanno-octulosonic acid (KDO) biosynthesis > KDO-8-phosphate synthase
Oryza sativa ssp. japonica, MapMan bin assignment (PLAZA 5.0)

Identifier: 21.3.3.1.2.2
Parent bin: Cell wall organisation > pectin > rhamnogalacturonan II > biosynthesis > 2-keto-3-deoxymanno-octulosonic acid (KDO) biosynthesis

Genes assigned to this bin (1):
- LOC4351779 (2-dehydro-3-deoxyphosphooctonate aldolase 1)
